L-arginine biosynthesis in Altererythrobacter ishigakiensis

Class: Amino-acid biosynthesis. Proteins placed by automatic annotation (unreviewed entries).

Sub-pathway: N(2)-acetyl-L-ornithine from L-glutamate
Step 1 of 4: amino-acid N-acetyltransferase (EC 2.3.1.1); glutamate N-acetyltransferase (EC 2.3.1.35). Genes: argJ (JN10_1523, A0A562UW66)
  L-glutamate + acetyl-CoA = N-acetyl-L-glutamate + CoA + H(+) [RHEA:24292]
  N(2)-acetyl-L-ornithine + L-glutamate = N-acetyl-L-glutamate + L-ornithine [RHEA:15349]
Step 2 of 4: acetylglutamate kinase (EC 2.7.2.8). Genes: argB (JN10_0556, A0A562UTJ7)
  N-acetyl-L-glutamate + ATP = N-acetyl-L-glutamyl 5-phosphate + ADP [RHEA:14629]
Step 3 of 4: N-acetyl-gamma-glutamyl-phosphate reductase (EC 1.2.1.38). Genes: argC (JN10_1100, A0A562UV25)
  N-acetyl-L-glutamate 5-semialdehyde + phosphate + NADP(+) = N-acetyl-L-glutamyl 5-phosphate + NADPH + H(+) [RHEA:21588]
Step 4 of 4: acetylornithine transaminase (EC 2.6.1.11). Genes: argD (JN10_0090, A0A562US95)
  N(2)-acetyl-L-ornithine + 2-oxoglutarate = N-acetyl-L-glutamate 5-semialdehyde + L-glutamate [RHEA:18049]

Sub-pathway: carbamoyl phosphate from bicarbonate
Step 1 of 1: carbamoyl-phosphate synthase (glutamine-hydrolyzing) (EC 6.3.5.5). Genes: carA (JN10_1626, A0A562UWF2)
  hydrogencarbonate + L-glutamine + 2 ATP + H2O = carbamoyl phosphate + L-glutamate + 2 ADP + phosphate + 2 H(+) [RHEA:18633]
  L-glutamine + H2O = L-glutamate + NH4(+) [RHEA:15889]
Step 1 of 1: carbamoyl-phosphate synthase (glutamine-hydrolyzing) (EC 6.3.5.5); carbamoyl-phosphate synthase (ammonia) (EC 6.3.4.16). Genes: carB (JN10_1628, A0A562UWG4)
  hydrogencarbonate + L-glutamine + 2 ATP + H2O = carbamoyl phosphate + L-glutamate + 2 ADP + phosphate + 2 H(+) [RHEA:18633]
  hydrogencarbonate + NH4(+) + 2 ATP = carbamoyl phosphate + 2 ADP + phosphate + 2 H(+) [RHEA:18029]

Sub-pathway: L-arginine from L-ornithine and carbamoyl phosphate
Step 2 of 3: argininosuccinate synthase (EC 6.3.4.5). Genes: argG (JN10_1994, A0A562UXH0)
  L-citrulline + L-aspartate + ATP = 2-(N(omega)-L-arginino)succinate + AMP + diphosphate + H(+) [RHEA:10932]
Step 3 of 3: argininosuccinate lyase (EC 4.3.2.1). Genes: argH (JN10_1169, A0A562UV97)
  2-(N(omega)-L-arginino)succinate = fumarate + L-arginine [RHEA:24020]
